Organism: Claviceps africana. Proteins placed by automatic annotation (unreviewed entries).

Sub-pathway: UDP-alpha-D-glucuronate from UDP-alpha-D-glucose
Step 1 of 1: UDP-glucose 6-dehydrogenase (EC 1.1.1.22). Genes: E4U42_000439 (A0A8K0J0L2)
  UDP-alpha-D-glucose + 2 NAD(+) + H2O = UDP-alpha-D-glucuronate + 2 NADH + 3 H(+) [RHEA:23596]

Pathway: UDP-alpha-D-glucuronate biosynthesis (nucleotide-sugar biosynthesis) in Claviceps africana.
